# Solute transport > carrier-mediated transport > MFS superfamily > SP family > hexose transporter (VGT)

Organism: Medicago truncatula
Source: MapMan bin assignment (PLAZA 5.0)

Genes assigned to this bin (2):
- Medtr4g064820
- Medtr4g077740

Identifier: 24.2.2.1.2
Parent bin: Solute transport > carrier-mediated transport > MFS superfamily > SP family
